Pathway: Terpenoid backbone biosynthesis - Caldisericum exile
KEGG pathway cex00900
Organism: Caldisericum exile (Prokaryotes > Bacteria > Caldisericota > Caldisericum)
The steps and any description are KEGG's general ones. This genome's genes are matched to them by orthology.
Class: Metabolism > Metabolism of terpenoids and polyketides

Terpenoids, also known as isoprenoids, are a large class of natural products consisting of isoprene (C5) units. There are two biosynthetic pathways, the mevalonate pathway and the non-mevalonate pathway or the MEP/DOXP pathway, for the terpenoid building blocks: isopentenyl diphosphate (IPP) and dimethylallyl diphosphate (DMAPP). The action of prenyltransferases then generates higher-order building blocks: geranyl diphosphate (GPP), farsenyl diphosphate (FPP), and geranylgeranyl diphosphate (GGPP), which are the precursors of monoterpenoids (C10), sesquiterpenoids (C15), and diterpenoids (C20), respectively. Condensation of these building blocks gives rise to the precursors of sterols (C30) and carotenoids (C40). The MEP/DOXP pathway is absent in higher animals and fungi, but in green plants the MEP/DOXP and mevalonate pathways co-exist in separate cellular compartments. The MEP/DOXP pathway, operating in the plastids, is responsible for the formation of essential oil monoterpenes and linalyl acetate, some sesquiterpenes, diterpenes, and carotenoids and phytol. The mevalonate pathway, operating in the cytosol, gives rise to triterpenes, sterols, and most sesquiterpenes.

C5 isoprenoid biosynthesis, non-mevalonate pathway (module M00096, partly present):
(1) D-Glyceraldehyde 3-phosphate + Pyruvate <=> 1-Deoxy-D-xylulose 5-phosphate. Pyruvate + D-Glyceraldehyde 3-phosphate <=> 1-Deoxy-D-xylulose 5-phosphate + CO2 (R05636, EC 2.2.1.7). Catalysed by 1-deoxy-D-xylulose-5-phosphate synthase: dxs (CSE_07880).
(2) 1-Deoxy-D-xylulose 5-phosphate => 2-C-Methyl-D-erythritol 4-phosphate. 2-C-Methyl-D-erythritol 4-phosphate + NADP+ <=> 1-Deoxy-D-xylulose 5-phosphate + NADPH + H+ (R05688, EC 1.1.1.267). Catalysed by 1-deoxy-D-xylulose-5-phosphate reductoisomerase: dxr (CSE_08100).
(3) 2-C-Methyl-D-erythritol 4-phosphate => 4-(Cytidine 5'-diphospho)-2-C-methyl-D-erythritol. 2-C-Methyl-D-erythritol 4-phosphate + CTP <=> 4-(Cytidine 5'-diphospho)-2-C-methyl-D-erythritol + Diphosphate (R05633, EC 2.7.7.60). Catalysed by 2-C-methyl-D-erythritol 4-phosphate cytidylyltransferase: ispD (CSE_12440).
(4) 4-(Cytidine 5'-diphospho)-2-C-methyl-D-erythritol => 2-Phospho-4-(cytidine 5'-diphospho)-2-C-methyl-D-erythritol. 4-(Cytidine 5'-diphospho)-2-C-methyl-D-erythritol + ATP <=> 2-Phospho-4-(cytidine 5'-diphospho)-2-C-methyl-D-erythritol + ADP (R05634, EC 2.7.1.148). Catalysed by 4-diphosphocytidyl-2-C-methyl-D-erythritol kinase: ispE (CSE_13580).
(5) 2-Phospho-4-(cytidine 5'-diphospho)-2-C-methyl-D-erythritol => 2-C-Methyl-D-erythritol 2,4-cyclodiphosphate. 2-Phospho-4-(cytidine 5'-diphospho)-2-C-methyl-D-erythritol <=> 2-C-Methyl-D-erythritol 2,4-cyclodiphosphate + CMP (R05637, EC 4.6.1.12). Catalysed by 2-C-methyl-D-erythritol 2,4-cyclodiphosphate synthase: ispF (CSE_12430).
(6) 2-C-Methyl-D-erythritol 2,4-cyclodiphosphate => 1-Hydroxy-2-methyl-2-butenyl 4-diphosphate. 2-C-Methyl-D-erythritol 2,4-cyclodiphosphate + 2 Reduced ferredoxin <=> 1-Hydroxy-2-methyl-2-butenyl 4-diphosphate + H2O + 2 Oxidized ferredoxin (R08689, EC 1.17.7.1). Catalysed by (E)-4-hydroxy-3-methylbut-2-enyl-diphosphate synthase: ispG (CSE_08120). Alternatively: 1-Hydroxy-2-methyl-2-butenyl 4-diphosphate + H2O + Oxidized flavodoxin <=> 2-C-Methyl-D-erythritol 2,4-cyclodiphosphate + Reduced flavodoxin (R10859, EC 1.17.7.3). Catalysed by (E)-4-hydroxy-3-methylbut-2-enyl-diphosphate synthase: ispG.
(7) 1-Hydroxy-2-methyl-2-butenyl 4-diphosphate => Isopentenyl diphosphate. 1-Hydroxy-2-methyl-2-butenyl 4-diphosphate + 2 Reduced ferredoxin + 2 H+ <=> Isopentenyl diphosphate + 2 Oxidized ferredoxin + H2O (R05884, EC 1.17.7.4). Catalysed by 4-hydroxy-3-methylbut-2-en-1-yl diphosphate reductase: ispH (CSE_04400).
(8) Isopentenyl diphosphate <=> Dimethylallyl diphosphate. Reaction R01123. No gene is listed for this step.

C10-C20 isoprenoid biosynthesis, bacteria (module M00364, partly present):
(1) Dimethylallyl diphosphate + Isopentenyl diphosphate => Geranyl diphosphate. Dimethylallyl diphosphate + Isopentenyl diphosphate <=> Diphosphate + Geranyl diphosphate (R01658, EC 2.5.1.1). Catalysed by geranylgeranyl diphosphate synthase, type II: ispA (CSE_07870).
(2) Geranyl diphosphate + Isopentenyl diphosphate => trans,trans-Farnesyl diphosphate. Geranyl diphosphate + Isopentenyl diphosphate <=> Diphosphate + trans,trans-Farnesyl diphosphate (R02003, EC 2.5.1.10). Catalysed by geranylgeranyl diphosphate synthase, type II: ispA.
(3) trans,trans-Farnesyl diphosphate + Isopentenyl diphosphate => Geranylgeranyl diphosphate. trans,trans-Farnesyl diphosphate + Isopentenyl diphosphate <=> Diphosphate + Geranylgeranyl diphosphate (R02061, EC 2.5.1.29). Catalysed by geranylgeranyl diphosphate synthase, type II: ispA.

Further reactions:
- 1-Hydroxy-2-methyl-2-butenyl 4-diphosphate => Dimethylallyl diphosphate. Dimethylallyl diphosphate + 2 Oxidized ferredoxin + H2O <=> 1-Hydroxy-2-methyl-2-butenyl 4-diphosphate + 2 Reduced ferredoxin + 2 H+ (R08210, EC 1.17.7.4). Catalysed by 4-hydroxy-3-methylbut-2-en-1-yl diphosphate reductase: ispH.
- trans,trans-Farnesyl diphosphate => di-trans,poly-cis-Undecaprenyl diphosphate. trans,trans-Farnesyl diphosphate + 8 Isopentenyl diphosphate <=> di-trans,poly-cis-Undecaprenyl diphosphate + 8 Diphosphate (R06447, EC 2.5.1.31). Catalysed by undecaprenyl diphosphate synthase: uppS (CSE_08090).

Compounds on the reference map, across all species:
Pyruvate; Acetyl-CoA; D-Glyceraldehyde 3-phosphate; Isopentenyl diphosphate; Dimethylallyl diphosphate; Acetoacetyl-CoA; Geranyl diphosphate; Geranylgeranyl diphosphate; (S)-3-Hydroxy-3-methylglutaryl-CoA; (R)-Mevalonate; trans,trans-Farnesyl diphosphate; (R)-5-Phosphomevalonate; (2E,6E)-Farnesol; (R)-5-Diphosphomevalonate; all-trans-Hexaprenyl diphosphate; cis-1,4-Polyisoprene; 2-trans,6-trans-Farnesal; all-trans-Nonaprenyl diphosphate; all-trans-Octaprenyl diphosphate; all-trans-Heptaprenyl diphosphate; Protein C-terminal S-farnesyl-L-cysteine; di-trans,poly-cis-Undecaprenyl diphosphate; Protein C-terminal S-farnesyl-L-cysteine methyl ester; Phytyl diphosphate; ditrans,polycis-Polyprenyl diphosphate; Polyprenol; 2-C-Methyl-D-erythritol 4-phosphate; 4-(Cytidine 5'-diphospho)-2-C-methyl-D-erythritol; 2-Phospho-4-(cytidine 5'-diphospho)-2-C-methyl-D-erythritol; 1-Deoxy-D-xylulose 5-phosphate; 2-C-Methyl-D-erythritol 2,4-cyclodiphosphate; 1-Hydroxy-2-methyl-2-butenyl 4-diphosphate; Isoprene; 2-cis,6-trans-Farnesyl diphosphate; all-trans-Decaprenyl diphosphate; trans,octacis-Decaprenyl diphosphate; Farnesylcysteine; 2-cis,6-cis-Farnesyl diphosphate; tritrans,heptacis-Undecaprenyl diphosphate; trans,polycis-Polyprenyl diphosphate; S-Farnesyl protein; trans,trans-Farnesyl phosphate; Isopentenyl phosphate; (R)-Mevalonate 3-phosphate; (R)-Mevalonate 3,5-bisphosphate; trans-Anhydromevalonate 5-phosphate

Related pathways:
- Glycolysis / Gluconeogenesis; Cysteine and methionine metabolism
